# DNA damage response > nucleotide excision repair (NER) > DNA repair endonuclease (XPG)

Organism: Chenopodium quinoa
Source: MapMan bin assignment (PLAZA 5.0)

Genes assigned to this bin (1):
- LOC110705996 (DNA repair protein UVH3)

Identifier: 14.6.5
Parent bin: DNA damage response > nucleotide excision repair (NER)
